PWY-5386-1 in Hypericibacter adhaerens
Subsystem of Hypericibacter-adhaerens (paromita98/RECONSTRUCTION-OF-GENOME-SCALE-METABOLIC-MODEL), a genome-scale metabolic model of Hypericibacter adhaerens. It holds 4 reactions and 4 genes.

reaction | equation | compartment | EC | gene rule | PMID
rxn01274_c0: (R)-S-Lactoylglutathione hydrolase | H2O + (R)-S-Lactoylglutathione → H+ + GSH + D-Lactate | cytosol | 3.1.2.6, 3.1.2.8 | NZ_CP042582_1_4961815_4962567 | -
rxn01834_c0: (R)-S-Lactoylglutathione methylglyoxal-lyase (isomerizing) | (R)-S-Lactoylglutathione ⇌ GSH + 2-Oxopropanal | cytosol | 4.4.1.5 | - | -
rxn00146_c0: (R)-Lactate:ferricytochrome-c 2-oxidoreductase | 2 Cytochrome c3+ + D-Lactate → 2 H+ + Pyruvate + 2 Cytochrome c2+ | cytosol | 1.1.2.4 | (NZ_CP042582_1_1348145_1349491 or NZ_CP042582_1_4477621_4476176) and NZ_CP042582_1_4476091_4474931 | -
rxn06584_c0: S-(2-Hydroxyacyl)glutathione hydrolase | H2O + S-(2-Hydroxyacyl)glutathione → GSH + 2-Hydroxy carboxylate | cytosol | 3.1.2.6, 3.1.2.8 | NZ_CP042582_1_4961815_4962567 | -

Genes: NZ_CP042582_1_1348145_1349491, NZ_CP042582_1_4477621_4476176, NZ_CP042582_1_4476091_4474931, NZ_CP042582_1_4961815_4962567